Rho
Organism: Mus musculus (translated from human by orthology)
Evidence: text mining, prediction, high-throughput screens or automatic expansion of pathway diagrams; not curated as such by hand
Identifier: P15409
Protein name: Rhodopsin

Text-mined or predicted regulation:
- Csnk1d (Casein kinase I isoform delta) acts on Rho [NetworKIN; PMID 17570479]
- Prkcb (Protein kinase C beta type) acts on Rho [NetworKIN; PMID 17570479]
- Prkdc (DNA-dependent protein kinase catalytic subunit) acts on Rho [NetworKIN; PMID 17570479]
- Signalling regulators without a cited paper, each acts on Rho: Grk4, Ppef1 [Reactome]
- Fiz1 (Flt3-interacting zinc finger protein 1) induces transcription of Rho [ExTRI, GEREDB; PMID 12566383, 17141759, 18854042]
- Hmga1 (High mobility group protein HMG-I/HMG-Y) induces transcription of Rho [ExTRI, GEREDB; PMID 11007889, 15755872]
- Zgpat (Zinc finger CCCH-type with G patch domain-containing protein) induces transcription of Rho [ExTRI; PMID 15328344, 8939891]
- Ddit3 (DDIT3 upstream open reading frame protein) induces transcription of Rho [ExTRI; PMID 21402790]
- Ddit3 (DNA damage-inducible transcript 3 protein) induces transcription of Rho [ExTRI; PMID 21402790]
- Dmbx1 (Diencephalon/mesencephalon homeobox protein 1) induces transcription of Rho [GEREDB; PMID 15558464]
- Elk3 (ETS domain-containing protein Elk-3) induces transcription of Rho [ExTRI; PMID 11023875]
- Esr1 (Estrogen receptor) induces transcription of Rho [ExTRI, PAZAR, DoRothEA confidence D; PMID 21447808]
- Hesx1 (Homeobox expressed in ES cells 1) induces transcription of Rho [ExTRI; PMID 10843871]
- Hif1a (Hypoxia-inducible factor 1-alpha) induces transcription of Rho [ExTRI; PMID 12697836]
- Jun (Transcription factor Jun) induces transcription of Rho [ExTRI, ReMap, DoRothEA confidence D; PMID 4937660]
- Kat5 (Histone acetyltransferase KAT5) induces transcription of Rho [ExTRI; PMID 22354990]
- Kat7 (Histone acetyltransferase KAT7) induces transcription of Rho [ExTRI; PMID 22354990]
- Maf (Transcription factor Maf) induces transcription of Rho [ExTRI; PMID 8939891]
- Mta1 (Metastasis-associated protein MTA1) induces transcription of Rho [ExTRI; PMID 17666527]
- Nfic (Nuclear factor 1 C-type) regulates transcription of Rho [PAZAR, DoRothEA confidence D; PMID 11333267]
- Six3 (Homeobox protein SIX3) induces transcription of Rho [ExTRI; PMID 17666527]
- Tbp (TATA-box-binding protein) regulates transcription of Rho [PAZAR, DoRothEA confidence D; PMID 11333267]
- Tcf12 (Transcription factor 12) induces transcription of Rho [ExTRI; PMID 7683670]
- Tcf21 induces transcription of Rho [ExTRI; PMID 17551956]
- Usf1 (Upstream stimulatory factor 1) regulates transcription of Rho [PAZAR, DoRothEA confidence D; PMID 11333267]
- Transcription factors without a cited paper, each regulates transcription of Rho: Adnp, Ar, Arid2, Arid3a, Ascl1, Atf4, Atf7, Bach1, Bach2, Batf, Bcl6, Bhlhe22, Brf2, Cbx2, Cdx2, Cebpb, Cebpd, Cebpg, Clock, Creb3, Creb3l1, E2f4, E2f5, E2f6, E2f7, Elf3, Elf5, Elk1, Eomes, Esr2, Esrra, Etv6, Fosl2, Foxj2, Foxk2, Foxp1, Gata1, Gata6, Gm28047, Grhl2, Hes1, Hhex, Hinfp, Hmbox1, Hnf1b, Hnf4g, Hoxa9, Hoxb13, Hoxb7, Hsf1, Ikzf1, Irf1, Irf4, Irf9, Klf1, Klf13, Klf3, Kmt2b, Lef1, Lhx2, Lyl1, Mafb, Mafk, Mbd1, Mbd2, Mbd3, Mef2a, Meis2, Mitf, Myb, Mybl2, Nanog, Ncoa2, Ncoa3, Nfe2, Nfe2l1, Nfe2l2, Nfkb2, Nr2c2, Nr2f1, Nr2f6, Nr3c1, Nr4a1, Nr5a2, Onecut1, Pax5, Pcgf2, Pdx1, Pou2f1, Pou4f2, Pou5f1, Prdm1, Prdm14, Prox1, Rbpj, Relb, Runx3, Satb1, Setdb1, Six2, Smad3, Snapc4, Sox10, Sox13, Sox6, Sox9, Spib, Srf, Stat5a, Stat5b, Tcf4, Tcf7, Tead2, Tfap4, Tfdp1, Tgif2, Thap11, Tp53, Twist1, Usf2, Zbtb33, Zeb2, Zfp110, Zfp217, Zfp273, Zfp369, Zfp457, Zfp58, Zfp595, Zfp644, Zfp708, Zfp738, Zfp85, Zfx, Zhx1, Zhx2, Zkscan1, Znf143, Znf24, Znf263, Znf318, Znf592, Znf639, Znf728, Zzz3 [ReMap, DoRothEA confidence D]; Cebpa, Hnf4a [PAZAR, ReMap, DoRothEA confidence B]; E2f1, Fos, Tfap2c [PAZAR, DoRothEA confidence D]; Pax6, Rxra, Smad4 [HOCOMOCO, ReMap, DoRothEA confidence C]
- Phosphorylation at Ser334 by Csnk1d [KEA; PMID 17570479]; Ppef1 [Reactome]; Grk4 [Reactome]
- Phosphorylation at Thr336 by Prkcb [KEA; PMID 17570479]
- Phosphorylation at Ser338 by Prkcb [KEA; PMID 17570479]; Ppef1 [Reactome]; Grk4 [Reactome]
- Phosphorylation at Thr342 by Grk1 [NCI-PID; PMID 3014340]
- Phosphorylation at Ser343 by Prkdc [KEA; PMID 17570479]; Ppef1 [Reactome]; Grk4 [Reactome]